Organism: Methylocystis bryophila. Proteins placed by automatic annotation (unreviewed entries).

Member: L-erythrulose-1-phosphate isomerase (EC 5.3.1.33). Genes: tpiA (B1812_03480, A0A1W6MRR8)
  L-erythrulose 1-phosphate = D-erythrulose 4-phosphate [RHEA:49588]

Pathway: erythritol degradation (carbohydrate metabolism) in Methylocystis bryophila.
